One subsystem of ecYeastGEM_batch (ecModels, model), a genome-scale metabolic model of Saccharomyces cerevisiae S288C: 26 reactions and 13 genes.

- FMN + H2O => pmet_r_0116 in the extracellular. acid phosphatase (secreted) (arm), encoded by PHO5 or PHO11 or PHO3 or PHO12.
- pmet_r_0116 [extracellular] + 2.9899e-07 prot_P00635 [cytoplasm] => phosphate [extracellular] + riboflavin [extracellular]. acid phosphatase (secreted) (No1), encoded by PHO5.
- pmet_r_0116 [extracellular] + 2.9899e-07 prot_P35842 [cytoplasm] => phosphate [extracellular] + riboflavin [extracellular]. acid phosphatase (secreted) (No2), encoded by PHO11.
- pmet_r_0116 [extracellular] + 2.9899e-07 prot_P24031 [cytoplasm] => phosphate [extracellular] + riboflavin [extracellular]. acid phosphatase (secreted) (No3), encoded by PHO3.
- pmet_r_0116 [extracellular] + 2.9899e-07 prot_P38693 [cytoplasm] => phosphate [extracellular] + riboflavin [extracellular]. acid phosphatase (secreted) (No4), encoded by PHO12.
- AMP + ATP => pmet_r_0148 in the cytoplasm. adenylate kinase (arm), encoded by FAP7 or ADK1.
- pmet_r_0148 + 5.5556e-06 prot_Q12055 => 2 ADP in the cytoplasm. adenylate kinase (No1), encoded by FAP7.
- pmet_r_0148 + 5.5556e-06 prot_P07170 => 2 ADP in the cytoplasm. adenylate kinase (No2), encoded by ADK1.
- AMP [mitochondrion] + ATP [mitochondrion] + 2.3742e-06 prot_P26364 [cytoplasm] => 2 ADP [mitochondrion]. adenylate kinase (No1), encoded by ADK2.
- AMP [mitochondrion] + GTP [mitochondrion] + 2.3742e-06 prot_P26364 [cytoplasm] => ADP [mitochondrion] + GDP [mitochondrion]. adenylate kinase (GTP) (No1), encoded by ADK2.
- 7,8-dihydroneopterin 3'-triphosphate + 3 H2O + 2.3511e-06 prot_P11491 => 7,8-dihydroneopterin + 2 H+ + 3 phosphate in the cytoplasm. alkaline phosphatase (dihydroneopterin) (No1), encoded by PHO8.
- 5-(2-hydroxyethyl)-4-methylthiazole + ATP + 6.6908e-05 prot_P41835 => 4-methyl-5-(2-phosphonooxyethyl)thiazole + ADP + H+ in the cytoplasm. hydroxyethylthiazole kinase (No1), encoded by THI6.
- 4-amino-2-methyl-5-diphosphomethylpyrimidine + 4-methyl-5-(2-phosphonooxyethyl)thiazole + H+ + 6.6908e-05 prot_P41835 => diphosphate + TMP in the cytoplasm. thiamine-phosphate diphosphorylase (No1), encoded by THI6.
- 4-amino-5-hydroxymethyl-2-methylpyrimidine + ATP => pmet_r_0561 in the cytoplasm. hydroxymethylpyrimidine kinase (ATP) (arm), encoded by THI20 or THI21 or THI22.
- pmet_r_0561 + 0.00064599 prot_Q08224 => 4-amino-2-methyl-5-phosphomethylpyrimidine + ADP + H+ in the cytoplasm. hydroxymethylpyrimidine kinase (ATP) (No1), encoded by THI20.
- 4-amino-2-methyl-5-phosphomethylpyrimidine + ATP => pmet_r_0903 in the cytoplasm. phosphomethylpyrimidine kinase (arm), encoded by THI20 or THI21 or THI22.
- 0.00064599 prot_Q08224 + pmet_r_0903 => 4-amino-2-methyl-5-diphosphomethylpyrimidine + ADP in the cytoplasm. phosphomethylpyrimidine kinase (No1), encoded by THI20.
- 0.00064599 prot_Q08975 + pmet_r_0903 => 4-amino-2-methyl-5-diphosphomethylpyrimidine + ADP in the cytoplasm. phosphomethylpyrimidine kinase (No2), encoded by THI21.
- 0.00064599 prot_Q06490 + pmet_r_0903 => 4-amino-2-methyl-5-diphosphomethylpyrimidine + ADP in the cytoplasm. phosphomethylpyrimidine kinase (No3), encoded by THI22.
- pmet_r_0561 + 0.00064599 prot_Q08975 => 4-amino-2-methyl-5-phosphomethylpyrimidine + ADP + H+ in the cytoplasm. hydroxymethylpyrimidine kinase (ATP) (No2), encoded by THI21.
- pmet_r_0561 + 0.00064599 prot_Q06490 => 4-amino-2-methyl-5-phosphomethylpyrimidine + ADP + H+ in the cytoplasm. hydroxymethylpyrimidine kinase (ATP) (No3), encoded by THI22.
- 2 H2O [extracellular] + TDP [extracellular] + 4.0258e-06 prot_P24031 [cytoplasm] => H+ [extracellular] + 2 phosphate [extracellular] + thiamine [extracellular]. thiamin diphosphatase (No1), encoded by PHO3.
- H2O [extracellular] + TMP [extracellular] + 2.9899e-07 prot_P24031 [cytoplasm] => phosphate [extracellular] + thiamine [extracellular]. thiamin phosphatase (No1), encoded by PHO3.
- ATP + thiamine + 0.0040258 prot_P35202 => AMP + H+ + TDP in the cytoplasm. thiamine diphosphokinase (No1), encoded by THI80.
- ATP + TDP + 0.0040258 prot_P35202 => ADP + thiamine(1+) triphosphate(4-) in the cytoplasm. thiamine-diphosphate kinase (No1), encoded by THI80.
- ADP [mitochondrion] + GDP [mitochondrion] + 2.3742e-06 prot_P26364 [cytoplasm] => AMP [mitochondrion] + GTP [mitochondrion]. adenylate kinase (GTP) (reversible) (No1), encoded by ADK2.

Genes: PHO5, PHO11, PHO3, PHO12, FAP7, ADK1, ADK2, PHO8, THI6, THI20, THI21, THI22, THI80

Subsystem: Thiamine metabolism